Organism: Adhaeribacter rhizoryzae. Proteins placed by automatic annotation (unreviewed entries).

Sub-pathway: acetyl-CoA from acetate
Step 1 of 2: acetate kinase (EC 2.7.2.1). Genes: ackA (F0145_07830, A0A5M6DNT2)
  acetate + ATP = acetyl phosphate + ADP [RHEA:11352]
Step 2 of 2: phosphate acetyltransferase (EC 2.3.1.8). Genes: F0145_07825 (A0A5M6DNK0)
  acetyl-CoA + phosphate = acetyl phosphate + CoA [RHEA:19521]

Pathway: acetyl-CoA biosynthesis (metabolic intermediate biosynthesis) in Adhaeribacter rhizoryzae.
